Pyridoxal 5'-phosphate salvage in Pedobacter caeni

Class: Cofactor metabolism. Proteins placed by automatic annotation (unreviewed entries).

Sub-pathway: pyridoxal 5'-phosphate from pyridoxine 5'-phosphate
Step 1 of 1: pyridoxal 5'-phosphate synthase (EC 1.4.3.5). Genes: pdxH (SAMN04488522_1011463, A0A1M4X1J0)
  pyridoxine 5'-phosphate + O2 = pyridoxal 5'-phosphate + H2O2 [RHEA:15149]
  pyridoxamine 5'-phosphate + O2 + H2O = pyridoxal 5'-phosphate + H2O2 + NH4(+) [RHEA:15817]
